dTDP-L-rhamnose biosynthesis II

Organism: Zea mays Ki11
Source: MaizeGDB_E2P2_Ki11 E2P2 pathway table (computationally predicted pathway/genome database)

Reactions in order:
1. dTTP + α-D-glucopyranose 1-phosphate + H+ => dTDP-α-D-glucose + diphosphate (EC 2.7.7.24; DTDPGLUCOSEPP-RXN)
   no enzyme is linked to this step in the database
2. dTDP-α-D-glucose => H2O + dTDP-4-dehydro-6-deoxy-α-D-glucopyranose (EC 4.2.1.46; DTDPGLUCDEHYDRAT-RXN)
   enzyme: dTDP-glucose 4,6-dehydratase, encoded by Zm00030ab263940
3. H+ + dTDP-4-dehydro-6-deoxy-α-D-glucopyranose + NADPH => dTDP-β-L-rhamnose + NADP+ (RXN-5461)
   no enzyme is linked to this step in the database

Genes (1): Zm00030ab263940

Identifier: PWY-3221
Pathway class: dTDP-L-Rhamnose-Biosynthesis
Evidence in the reference record: computational, experimental
References: PMID 15020741, 11554483

Summary (from the reference record of this pathway):
General Information: L-Rhamnose is a component of the plant cell wall pectic polysaccharides rhamnogalacturonan I and rhamnogalacturonan II and is also present in diverse secondary metabolites incliding anthocyanins, flavonoids and triterpenoids. Rhamnosyl transferases have been shown to utilize UDP-β-L-rhamnose as the donor substrate [PMID 1939145, 15020741], although in mung bean (Vigna radiata), both dTDP-β-L-Rhamnose and UDP-β-L-rhamnose were reported to act as sugar donors for the rhamnosylation of flavonoids [PMID 13864832]. In general UDP-D-glucose is used in plants rather than dTDP-D-glucose as a precursor in the de novo synthesis of L-rhamnose. Pathway Characteristics: Compared to the bacterial biosynthesis pathway of dTDP-L-rhamnose from dTDP-D-glucose which involves three enzymes (dehydratase, epimerase and reductase, see dTDP-L-rhamnose biosynthesis I in MetaCyc), its plant homologue only has two steps, the latter two enzymatic activities (epimerase and reductase) being performed by one unique enzyme, NRS/ER [PMID 15020741]. To date the existence of a dTDP-D-glucose-4,6-dehydratase has not been experimentally proven in plants.
